# Glycerophospholipid metabolism - Aeropyrum camini
KEGG pathway acj00564
Organism: Aeropyrum camini (Prokaryotes > Archaea > Thermoproteota > Aeropyrum)
The steps and any description are KEGG's general ones. This genome's genes are matched to them by orthology.
Only part of this genome's gene assignments is listed here.
Class: Metabolism > Lipid metabolism

## Reactions
* sn-Glycero-3-phosphocholine => sn-Glycerol 3-phosphate + Choline. sn-Glycero-3-phosphocholine + H2O <=> Choline + sn-Glycerol 3-phosphate (R01030, EC 3.1.4.46). Catalysed by glycerophosphoryl diester phosphodiesterase: ACAM_0201.
* Glycerone phosphate => sn-Glycerol 1-phosphate. sn-Glycerol 1-phosphate + NAD+ <=> Glycerone phosphate + NADH + H+ (R05679, EC 1.1.1.261). Catalysed by glycerol-1-phosphate dehydrogenase [NAD(P)+]: ACAM_0400.
* 2,3-Bis-(O-geranylgeranyl)-sn-glycerol 1-phosphate => CDP-2,3-bis-(O-geranylgeranyl)-sn-glycerol. CTP + 2,3-Bis-(O-geranylgeranyl)-sn-glycerol 1-phosphate <=> Diphosphate + CDP-2,3-bis-(O-geranylgeranyl)-sn-glycerol (R08966, EC 2.7.7.67). Catalysed by CDP-2,3-bis-(O-geranylgeranyl)-sn-glycerol synthase: ACAM_0313.
* Glycerone phosphate => sn-Glycerol 1-phosphate. sn-Glycerol 1-phosphate + NADP+ <=> Glycerone phosphate + NADPH + H+ (R05680, EC 1.1.1.261). Catalysed by glycerol-1-phosphate dehydrogenase [NAD(P)+]: ACAM_0400.
* sn-Glycerol 3-phosphate <=> Glycerone phosphate. sn-Glycerol 3-phosphate + FAD <=> Glycerone phosphate + FADH2 (R00848, EC 1.1.5.3). Catalysed by glycerol-3-phosphate dehydrogenase: ACAM_0230.
* sn-Glycero-3-phosphoethanolamine => Ethanolamine + sn-Glycerol 3-phosphate. sn-Glycero-3-phosphoethanolamine + H2O <=> Ethanolamine + sn-Glycerol 3-phosphate (R01470, EC 3.1.4.46). Catalysed by glycerophosphoryl diester phosphodiesterase: ACAM_0201.
